Pathway: Virion - Herpesvirus - Chionomys nivalis (European snow vole)
KEGG pathway cnl03266
Organism: Chionomys nivalis (European snow vole) (Eukaryotes > Animals > Mammals > Rodents)
Projected from a reference pathway through KEGG orthologs, so not all of it need apply to this organism.
Only part of this genome's gene assignments is listed here.
Class: Genetic Information Processing > Information processing in viruses

Genes:
* Ide (130879486): insulysin [K01408; EC 3.4.24.56]
* Nectin1 (130873254): poliovirus receptor-related protein 1 [K06081]
* Itga5 (130889072): integrin alpha 5 [K06484]
* Itgb3 (130878489): integrin beta 3 [K06493]
* Nectin2 (130870362): poliovirus receptor-related protein 2 [K06531]
* Igf2r (130865403): insulin-like growth factor 2 receptor [K06564]
